MapMan bin: Cell wall organisation > pectin > xylogalacturonan
Species: Helianthus annuus
Database: MapMan bin assignment (PLAZA 5.0)
Identifier: 21.3.4
Parent bin: Cell wall organisation > pectin
Child terms with annotated genes: Cell wall organisation > pectin > xylogalacturonan > biosynthesis (7)

Cell wall organisation > pectin > xylogalacturonan > biosynthesis (7):
HanXRQChr09g0257441 HanXRQChr10g0315911 HanXRQChr10g0315941 HanXRQChr10g0315951 HanXRQChr11g0350811 HanXRQChr12g0375441 HanXRQChr13g0403291
